Pathway: Other glycan degradation - Mannheimia bovis
KEGG pathway mbos00511
Organism: Mannheimia bovis (Prokaryotes > Bacteria > other Gammaproteobacteria > Mannheimia)
Projected from a reference pathway through KEGG orthologs, so not all of it need apply to this organism.
Class: Metabolism > Glycan biosynthesis and metabolism

## Genes
- ICJ55_08610: exo-alpha-sialidase [K01186; EC 3.2.1.18]
- ICJ55_03725: DUF4981 domain-containing protein [K01190; EC 3.2.1.23]
